A KEGG organism pathway
Organism: Pseudomonas canadensis (Prokaryotes > Bacteria > other Gammaproteobacteria > Pseudomonas)
Projected from a reference pathway through KEGG orthologs, so not all of it need apply to this organism.

[Reactions]
- 1-Hydroxymethylnaphthalene => 1-Naphthaldehyde. 1-Hydroxymethylnaphthalene + NAD+ <=> 1-Naphthaldehyde + NADH + H+ (R06917, EC 1.1.1.1). Catalysed by S-(hydroxymethyl)glutathione dehydrogenase / alcohol dehydrogenase: V6L78_06095, V6L78_27910; alcohol dehydrogenase: yiaY (V6L78_27315).
- (2-Naphthyl)methanol => 2-Naphthaldehyde. (2-Naphthyl)methanol + NAD+ <=> 2-Naphthaldehyde + NADH + H+ (R06927, EC 1.1.1.1). Catalysed by S-(hydroxymethyl)glutathione dehydrogenase / alcohol dehydrogenase: V6L78_06095, V6L78_27910; alcohol dehydrogenase: yiaY.

The pathway described above: Naphthalene degradation - Pseudomonas canadensis
KEGG pathway pcaa00626
Class: Metabolism > Xenobiotics biodegradation and metabolism
